Organism: Solanum tuberosum
Source: MapMan bin assignment (Mercator4 v7, UniTato)

2 (11):
Soltu.DM.06G033760, Soltu.DM.12G002810, LOC102605483, Soltu.DM.06G002230, Soltu.DM.03G021890, Soltu.DM.09G017930, Soltu.DM.04G032930, Soltu.DM.05G001010, Soltu.DM.10G025910, Soltu.DM.01G035420, Soltu.DM.06G014030

CER1-CER3 complex (11):
- Soltu.DM.01G029600
- Soltu.DM.01G029620
- Soltu.DM.01G029640
- Soltu.DM.01G029650
- Soltu.DM.03G032020
- Soltu.DM.07G001410
- Soltu.DM.08G008940
- Soltu.DM.08G015670
- Soltu.DM.10G008360
- Soltu.DM.12G000330
- Soltu.DM.12G027960

3 (9):
- Soltu.DM.10G026570
- Soltu.DM.10G026530
- Soltu.DM.04G023500
- Soltu.DM.10G026580
- Soltu.DM.10G026510
- Soltu.DM.04G023490
- Soltu.DM.10G026590
- Soltu.DM.04G008110
- Soltu.DM.04G008120

MapMan bin: Cell wall organisation > cutin and suberin > cuticular lipid formation > alkane-forming pathway
Identifier: 21.8.1.7
Parent bin: Cell wall organisation > cutin and suberin > cuticular lipid formation
Child terms with annotated genes: 21 > 8 > 1 > 7 > 2 (11); Cell wall organisation > cutin and suberin > cuticular lipid formation > alkane-forming pathway > CER1-CER3 alkane-forming complex (11); 21 > 8 > 1 > 7 > 3 (9)
